Xylene degradation - Amycolatopsis carbonis
KEGG pathway acab00622
Organism: Amycolatopsis carbonis (Prokaryotes > Bacteria > Actinomycetota > Amycolatopsis)
Genes are placed on KEGG's reference pathway by orthology. The organism may not use every step.
Class: Metabolism > Xenobiotics biodegradation and metabolism

Xylene degradation, xylene => methylbenzoate (module M00537, partly present):
1. p-Xylene => 4-Methylbenzyl alcohol. Reaction R05288. No gene is listed for this step.
2. 4-Methylbenzyl alcohol => p-Tolualdehyde. 4-Methylbenzyl alcohol + NAD+ <=> p-Tolualdehyde + NADH + H+ (R05282, EC 1.1.1.90). Catalysed by aryl-alcohol dehydrogenase: QRX50_27245, QRX50_38505.
3. p-Tolualdehyde => Toluate. p-Tolualdehyde + NADP+ + H2O <=> Toluate + NADPH + H+ (R05289, EC 1.2.1.28). Catalysed by benzaldehyde dehydrogenase (NAD): QRX50_30870.
4. New starting compound: o-Xylene => 2-Methylbenzyl alcohol. Reaction R05442. No gene is listed for this step.
5. 2-Methylbenzyl alcohol => 2-Methylbenzaldehyde. 2-Methylbenzyl alcohol + NAD+ <=> 2-Methylbenzaldehyde + NADH + H+ (R05348, EC 1.1.1.90). Catalysed by aryl-alcohol dehydrogenase: QRX50_27245, QRX50_38505.
6. 2-Methylbenzaldehyde => o-Toluate. 2-Methylbenzaldehyde + NADP+ + H2O <=> o-Toluate + NADPH + H+ (R05663, EC 1.2.1.28). Catalysed by benzaldehyde dehydrogenase (NAD): QRX50_30870.
7. New starting compound: m-Xylene => 3-Methylbenzyl alcohol. Reaction R05443. No gene is listed for this step.
8. 3-Methylbenzyl alcohol => 3-Methylbenzaldehyde. 3-Methylbenzyl alcohol + NAD+ <=> 3-Methylbenzaldehyde + NADH + H+ (R05347, EC 1.1.1.90). Catalysed by aryl-alcohol dehydrogenase: QRX50_27245, QRX50_38505.
9. 3-Methylbenzaldehyde => m-Methylbenzoate. 3-Methylbenzaldehyde + NADP+ + H2O <=> m-Methylbenzoate + NADPH + H+ (R05664, EC 1.2.1.28). Catalysed by benzaldehyde dehydrogenase (NAD): QRX50_30870.

Further reactions:
- p-Cumate => cis-2,3-Dihydroxy-2,3-dihydro-p-cumate. p-Cumate + Oxygen + NADH + H+ <=> cis-2,3-Dihydroxy-2,3-dihydro-p-cumate + NAD+ (R05247, EC 1.14.12.25). Catalysed by p-cumate 2,3-dioxygenase subunit alpha: QRX50_20885; p-cumate 2,3-dioxygenase subunit beta: QRX50_20875.
- 2-Hydroxy-2,4-pentadienoate => 4-Hydroxy-2-oxopentanoate. 2-Hydroxy-2,4-pentadienoate + H2O <=> 4-Hydroxy-2-oxopentanoate (R02601, EC 4.2.1.80). Catalysed by 2-keto-4-pentenoate hydratase: QRX50_14475, QRX50_20855, QRX50_20895, QRX50_21125.
- 4-Hydroxy-2-oxopentanoate => Pyruvate + Acetaldehyde. Acetaldehyde + Pyruvate <=> 4-Hydroxy-2-oxopentanoate (R00750, EC 4.1.3.39). Catalysed by 4-hydroxy 2-oxovalerate aldolase: dmpG (QRX50_14485).
- Acetaldehyde <=> Acetyl-CoA. Acetaldehyde + CoA + NAD+ <=> Acetyl-CoA + NADH + H+ (R00228, EC 1.2.1.10). Catalysed by acetaldehyde dehydrogenase: QRX50_14480.
- 2-Hydroxy-5-methyl-cis,cis-muconic semialdehyde => 2-Hydroxy-5-methyl-cis,cis-muconate. 2-Hydroxy-5-methyl-cis,cis-muconic semialdehyde + NAD+ + H2O <=> 2-Hydroxy-5-methyl-cis,cis-muconate + NADH + H+ (R05353, EC 1.2.1.85). Catalysed by aminomuconate-semialdehyde/2-hydroxymuconate-6-semialdehyde dehydrogenase: QRX50_14470.
- 2-Hydroxy-5-methyl-cis,cis-muconate <=> 2-Oxo-5-methyl-cis-muconate (R05389, EC 5.3.2.6). Catalysed by 4-oxalocrotonate tautomerase: QRX50_20865, QRX50_22810.
- 2-Oxo-5-methyl-cis-muconate => 2-Hydroxy-cis-hex-2,4-dienoate. 2-Oxo-5-methyl-cis-muconate <=> 2-Hydroxy-cis-hex-2,4-dienoate + CO2 (R05374, EC 4.1.1.77). Catalysed by 2-oxo-3-hexenedioate decarboxylase: QRX50_14490, QRX50_20860.
